A KEGG organism pathway
Organism: Chitinophaga sancti (Prokaryotes > Bacteria > Bacteroidota > Chitinophaga)
Projected from a reference pathway through KEGG orthologs, so not all of it need apply to this organism.

Reaction sequence 1 (genes listed for only part of it)
(1) Acetyl-CoA + Oxaloacetate <=> Citrate. Citrate + CoA <=> Acetyl-CoA + H2O + Oxaloacetate (R00351, EC 2.3.3.1). Catalysed by citrate synthase: SIO70_31425.
(2) Citrate <=> cis-Aconitate. Citrate <=> cis-Aconitate + H2O (R01325, EC 4.2.1.3). Catalysed by aconitate hydratase: SIO70_11470; aconitate hydratase 2 / 2-methylisocitrate dehydratase: SIO70_07780.
(3) cis-Aconitate <=> Isocitrate. Isocitrate <=> cis-Aconitate + H2O (R01900, EC 4.2.1.3). Catalysed by aconitate hydratase: SIO70_11470; aconitate hydratase 2 / 2-methylisocitrate dehydratase: SIO70_07780.
(4) Isocitrate => Glyoxylate. Reaction R00479. No gene is listed for this step.
(5) Acetyl-CoA + Glyoxylate => (S)-Malate. Reaction R00472 or R00473 then R10612. No gene is listed for this step.
(6) (S)-Malate <=> Oxaloacetate. (S)-Malate + NAD+ <=> Oxaloacetate + NADH + H+ (R00342, EC 1.1.1.37). Catalysed by malate dehydrogenase: mdh (SIO70_09450).

Reaction sequence 2
(1) Propanoyl-CoA => (S)-Methylmalonyl-CoA. ATP + Propanoyl-CoA + HCO3- <=> ADP + Orthophosphate + (S)-Methylmalonyl-CoA (R01859, EC 6.4.1.3). Catalysed by propionyl-CoA carboxylase beta subunit: SIO70_12695.
(2) (S)-Methylmalonyl-CoA => (R)-Methylmalonyl-CoA. (R)-Methylmalonyl-CoA <=> (S)-Methylmalonyl-CoA (R02765, EC 5.1.99.1). Catalysed by methylmalonyl-CoA/ethylmalonyl-CoA epimerase: mce (SIO70_02740).
(3) (R)-Methylmalonyl-CoA <=> Succinyl-CoA (R00833, EC 5.4.99.2). Catalysed by methylmalonyl-CoA mutase, N-terminal domain: SIO70_27610; methylmalonyl-CoA mutase, C-terminal domain: SIO70_02815.

Further reactions
* Acetyl-CoA => Acetoacetyl-CoA. 2 Acetyl-CoA <=> CoA + Acetoacetyl-CoA (R00238, EC 2.3.1.9). Catalysed by acetyl-CoA C-acetyltransferase: SIO70_12340.
* (2S)-Ethylmalonyl-CoA <=> (2R)-Ethylmalonyl-CoA (R09979, EC 5.1.99.1). Catalysed by methylmalonyl-CoA/ethylmalonyl-CoA epimerase: mce.
* 2-Phosphoglycolate => Glycolate. 2-Phosphoglycolate + H2O <=> Glycolate + Orthophosphate (R01334, EC 3.1.3.18). Catalysed by phosphoglycolate phosphatase: SIO70_24355.
* Glycine => L-Serine. 5,10-Methylenetetrahydrofolate + Glycine + H2O <=> Tetrahydrofolate + L-Serine (R00945, EC 2.1.2.1). Catalysed by glycine hydroxymethyltransferase: glyA (SIO70_33215).
* Glycine => Ammonia. Glycine + Tetrahydrofolate + NAD+ <=> 5,10-Methylenetetrahydrofolate + Ammonia + CO2 + NADH + H+ (R01221, EC 1.4.1.27). Catalysed by glycine cleavage system P protein (glycine dehydrogenase): gcvP (SIO70_11120); dihydrolipoyl dehydrogenase: lpdA (SIO70_27635); glycine cleavage system T protein (aminomethyltransferase): gcvT (SIO70_04420); glycine cleavage system H protein: gcvH (SIO70_03640).
* Oxalate => Formate. Oxalate <=> Formate + CO2 (R00522, EC 4.1.1.2). Catalysed by oxalate decarboxylase: SIO70_30245.
* L-Glutamate => L-Glutamine. ATP + L-Glutamate + Ammonia <=> ADP + Orthophosphate + L-Glutamine (R00253, EC 6.3.1.2). Catalysed by glutamine synthetase: SIO70_09475.
* Hydroxypyruvate <=> 2-Hydroxy-3-oxopropanoate (R01394, EC 5.3.1.22). Catalysed by hydroxypyruvate isomerase: SIO70_04855, SIO70_05350.
* D-Glycerate => 2-Phospho-D-glycerate. D-Glycerate + ATP <=> 2-Phospho-D-glycerate + ADP (R08572, EC 2.7.1.165). Catalysed by glycerate 2-kinase: SIO70_08775.
* Acetate => Acetyl-CoA. ATP + Acetate + CoA <=> AMP + Diphosphate + Acetyl-CoA (R00235, EC 6.2.1.1). Catalysed by acetyl-CoA synthetase: acs (SIO70_05845).
* 4-Hydroxy-2-oxoglutarate <=> Pyruvate + Glyoxylate (R00470, EC 4.1.3.42). Catalysed by 2-dehydro-3-deoxyphosphogluconate aldolase / (4S)-4-hydroxy-2-oxoglutarate aldolase: eda (SIO70_31030).
* N-Formylderivatives => Formate. 10-Formyltetrahydrofolate + H2O <=> Formate + Tetrahydrofolate (R00944, EC 3.5.1.10). Catalysed by formyltetrahydrofolate deformylase: purU (SIO70_11450).

Compounds on the reference map, across all species
Oxygen; CO2; Ammonia; Pyruvate; Acetyl-CoA; L-Glutamate; 2-Oxoglutarate; Hydrogen peroxide; Acetate; Oxaloacetate; Glycine; Succinate; Glyoxylate; Formate; L-Glutamine; L-Serine; Succinyl-CoA; Propanoyl-CoA; Glycerone phosphate; Butanoyl-CoA; (S)-Malate; Citrate; Glycolate; Hydroxypyruvate; 3-Phospho-D-glycerate; Oxalate; D-Glycerate; Glycolaldehyde; Isocitrate; Oxalyl-CoA; Acetoacetyl-CoA; cis-Aconitate; meso-Tartaric acid; 2-Phospho-D-glycerate; (S)-Methylmalonyl-CoA; Formyl-CoA; Crotonoyl-CoA; Pentanoyl-CoA; (R,R)-Tartaric acid; Dihydroxyfumarate; 2-Phosphoglycolate; 4-Hydroxy-2-oxoglutarate; 2-Hydroxy-3-oxopropanoate; D-Ribulose 1,5-bisphosphate; (R)-Methylmalonyl-CoA; Ethylene glycol; Mesaconate; 3-Ethylmalate; 3-Oxalomalate; 3-Propylmalate; Formyl phosphate; 2-Hydroxy-3-oxoadipate; 2-Hydroxy-3-oxosuccinate; trans-2,3-Epoxysuccinate; (R)-3-Hydroxybutanoyl-CoA; L-threo-3-Methylaspartate; L-Malyl-CoA; L-erythro-3-Methylmalyl-CoA; 2-Methylfumaryl-CoA; N-Formylderivatives; (2S)-Ethylmalonyl-CoA; (2S)-Methylsuccinyl-CoA; (2R)-Ethylmalonyl-CoA; D-Ribulose 1-phosphate

This pathway is Glyoxylate and dicarboxylate metabolism - Chitinophaga sancti.
KEGG pathway csac00630
Class: Metabolism > Carbohydrate metabolism

Modules complete in this genome
* Glycine cleavage system (M00621)

Related pathways
* Glycolysis / Gluconeogenesis; Citrate cycle (TCA cycle); Pentose phosphate pathway; Ascorbate and aldarate metabolism; Fatty acid degradation; Purine metabolism; Alanine, aspartate and glutamate metabolism; Glycine, serine and threonine metabolism; Pyruvate metabolism; Carbon fixation by Calvin cycle; Vitamin B6 metabolism; Nitrogen metabolism
